Organism: Helianthus annuus
Source: MapMan bin assignment (PLAZA 5.0)

Genes assigned to this bin (2):
- HanXRQChr10g0297151
- HanXRQChr14g0432741

MapMan bin: Protein biosynthesis > ribosome biogenesis > small ribosomal subunit (SSU) > SSU proteome > associated component RACK1
Identifier: 17.1.3.1.33
Parent bin: Protein biosynthesis > ribosome biogenesis > small ribosomal subunit (SSU) > SSU proteome
